Organism: Corynebacterium frankenforstense DSM 45800. Proteins placed by automatic annotation (unreviewed entries).

Sub-pathway: UMP from uracil
Step 1 of 1: uracil phosphoribosyltransferase (EC 2.4.2.9). Genes: upp (CFRA_02755, A0A1L7CRC5)
  UMP + diphosphate = 5-phospho-alpha-D-ribose 1-diphosphate + uracil [RHEA:13017]

Pathway: UMP biosynthesis via salvage pathway (pyrimidine metabolism) in Corynebacterium frankenforstense DSM 45800.
